A KEGG organism pathway
Organism: Liolophura japonica (common chiton) (Eukaryotes > Animals > other Protostomes > Mollusks)
Genes are placed on KEGG's reference pathway by orthology. The organism may not use every step.
Only part of this genome's gene assignments is listed here.

[Interactions and regulation (reference wiring, genes placed by orthology)]
  135479830 [PEX1] is linked to 135466209 [PEX6] (relation type not given).
  135466209 [PEX6] is linked to 135471503 [PEX26] (relation type not given).
  135481751 [PEX7] is linked to 135474716 [PEX5] (relation type not given).

[Genes]
  135461384: uncharacterized protein LOC135461384 [K00106; EC 1.17.1.4, 1.17.3.2]
  135466882: xanthine dehydrogenase/oxidase-like [K00106; EC 1.17.1.4, 1.17.3.2]
  135466999: xanthine dehydrogenase/oxidase-like [K00106; EC 1.17.1.4, 1.17.3.2]
  135467228: xanthine dehydrogenase-like [K00106; EC 1.17.1.4, 1.17.3.2]
  135467244: LOW QUALITY PROTEIN: xanthine dehydrogenase-like [K00106; EC 1.17.1.4, 1.17.3.2]
  135467450: LOW QUALITY PROTEIN: xanthine dehydrogenase/oxidase-like [K00106; EC 1.17.1.4, 1.17.3.2]
  135472410: xanthine dehydrogenase/oxidase-like isoform X1 [K00106; EC 1.17.1.4, 1.17.3.2]
  135476550: LOW QUALITY PROTEIN: uncharacterized protein LOC135476550 [K00106; EC 1.17.1.4, 1.17.3.2]
  135475276: D-aspartate oxidase [K00272; EC 1.4.3.1]
  135469939: D-amino-acid oxidase [K00273; EC 1.4.3.3]
  135476366: peroxisomal sarcosine oxidase-like [K00306; EC 1.5.3.1, 1.5.3.7]
  135476496: peroxisomal sarcosine oxidase-like [K00306; EC 1.5.3.1, 1.5.3.7]
  135470040: phytanoyl-CoA hydroxylase [K00477; EC 1.14.11.18]
  135480232: carnitine O-acetyltransferase [K00624; EC 2.3.1.7]
  135467635: glyceronephosphate O-acyltransferase [K00649; EC 2.3.1.42]
  135480621: bile acid-CoA:amino acid N-acyltransferase [K00659; EC 2.3.1.65, 3.1.2.27, 3.1.2.2]
  135477493: alkyldihydroxyacetonephosphate synthase [K00803; EC 2.5.1.26]
  135474723: alanine-glyoxylate transaminase / serine-glyoxylate transaminase / serine-pyruvate transaminase [K00830; EC 2.6.1.44, 2.6.1.45, 2.6.1.51]
  135476203: mevalonate kinase [K00869; EC 2.7.1.36]
  135469387: malonyl-CoA decarboxylase [K01578; EC 4.1.1.9]
  135463547: hydroxymethylglutaryl-CoA lyase [K01640; EC 4.1.3.4]
  135472261: alpha-methylacyl-CoA racemase [K01796; EC 5.1.99.4]
  135462064: long-chain-fatty-acid--CoA ligase 5-like [K01897; EC 6.2.1.3]
  135467552: long-chain-fatty-acid--CoA ligase 5-like [K01897; EC 6.2.1.3]
  135476283: long-chain-fatty-acid--CoA ligase 1-like [K01897; EC 6.2.1.3]
  135479003: LOW QUALITY PROTEIN: long-chain-fatty-acid--CoA ligase 4-like [K01897; EC 6.2.1.3]
  135482318: long-chain-fatty-acid--CoA ligase 5-like [K01897; EC 6.2.1.3]
  135473867: NAD+ diphosphatase [K03426; EC 3.6.1.22]
  135467592: catalase [K03781; EC 1.11.1.6]
  135464944: superoxide dismutase [Mn/Fe]-like [K04564; EC 1.15.1.1]
  135470076: ATP-binding cassette, subfamily D (ALD), member 2 [K05676; EC 7.6.2.4]
  135469768: ATP-binding cassette, subfamily D (ALD), member 3 [K05677; EC 7.6.2.4]
  135467104: ATP-binding cassette, subfamily D (ALD), member 4 [K05678; EC 7.6.2.8]
  135477857: peroxisomal carnitine O-octanoyltransferase-like [K05940; EC 2.3.1.137]
  135475428: peroxin-2 [K06664; EC 2.3.2.27, 2.3.2.36]
  135477606: acetyl-CoA acyltransferase 1 [K07513; EC 2.3.1.16]
  135478050: enoyl-CoA hydratase / 3-hydroxyacyl-CoA dehydrogenase / 3,2-trans-enoyl-CoA isomerase [K07514; EC 4.2.1.17, 1.1.1.35, 5.3.3.8]
  135479146: peroxisomal trans-2-enoyl-CoA reductase [K07753; EC 1.3.1.38]
  135472814: LOW QUALITY PROTEIN: long-chain fatty acid transport protein 2-like [K08746; EC 6.2.1.-, 6.2.1.3]
  135469806: sterol carrier protein 2 [K08764; EC 2.3.1.176]
  135465397: dehydrogenase/reductase SDR family member 4 [K11147; EC 1.1.-.-]
  135475459: acyl-CoA thioesterase 8 [K11992; EC 3.1.2.27]
  135478224: 2-hydroxyacyl-CoA lyase [K12261; EC 4.1.2.63]
  135472330: (3R)-3-hydroxyacyl-CoA dehydrogenase / 3a,7a,12a-trihydroxy-5b-cholest-24-enoyl-CoA hydratase / enoyl-CoA hydratase 2 [K12405; EC 1.1.1.-, 4.2.1.107, 4.2.1.119]
  135476803: 2,4-dienoyl-CoA reductase [(3E)-enoyl-CoA-producing], peroxisomal [K13237; EC 1.3.1.124]
  135465488: Delta3-Delta2-enoyl-CoA isomerase [K13239; EC 5.3.3.8]
  135472916: phosphomevalonate kinase [K13273; EC 2.7.4.2]
  135470103: peroxiredoxin 2-like isoform X1 [K13279; EC 1.11.1.24]
  135475220: glutathione S-transferase kappa 1 [K13299; EC 2.5.1.18]
  135468022: peroxin-16 [K13335]
  135470108: peroxin-3 [K13336]
  135481946: peroxin-19 [K13337]
  135479830: peroxin-1 [K13338; EC 3.6.4.-]
  135466209: peroxin-6 [K13339; EC 3.6.4.-]
  135471503: peroxin-26 [K13340]
  135481751: peroxin-7 [K13341]
  135474716: peroxin-5 [K13342]
  135471566: peroxin-13 [K13344]
  135477611: peroxin-10 [K13346; EC 2.3.2.27]
  135476318: peroxisomal membrane protein 2 [K13347]
  135475466: mpv17-like protein 2 isoform X1 [K13348]
  135468960: peroxisomal membrane protein 4 [K13350]
  135473802: peroxin-11B [K13352]
  135463143: peroxin-11C [K13353]
  135482264: solute carrier family 25 (peroxisomal adenine nucleotide transporter), member 17 [K13354]
  135475143: acyl-coenzyme A diphosphatase NUDT19, mitochondrial [K13355; EC 3.6.1.77]
  135474754: peroxisomal coenzyme A diphosphatase NUDT7 [K17879; EC 3.6.1.77]

This pathway is Peroxisome - Liolophura japonica (common chiton).
KEGG pathway ljp04146
Class: Cellular Processes > Transport and catabolism
